L-valine biosynthesis in Edaphosphingomonas fennica

Class: Amino-acid biosynthesis. Proteins placed by automatic annotation (unreviewed entries).

Sub-pathway: L-valine from pyruvate
Step 1 of 4: acetolactate synthase (EC 2.2.1.6). Genes: CV103_08190 (A0A2T4I467), CV103_08185 (A0A2T4I4I9)
  2 pyruvate + H(+) = (2S)-2-acetolactate + CO2 [RHEA:25249]
Step 2 of 4: ketol-acid reductoisomerase (NADP(+)) (EC 1.1.1.86); ketol-acid reductoisomerase [NAD(P)(+)] (EC 1.1.1.383). Genes: ilvC (CV103_08195, A0A2T4I4N1)
  (2R)-2,3-dihydroxy-3-methylbutanoate + NADP(+) = (2S)-2-acetolactate + NADPH + H(+) [RHEA:22068]
  (2R,3R)-2,3-dihydroxy-3-methylpentanoate + NADP(+) = (S)-2-ethyl-2-hydroxy-3-oxobutanoate + NADPH + H(+) [RHEA:13493]
Step 3 of 4: dihydroxy-acid dehydratase (EC 4.2.1.9). Genes: ilvD (CV103_10925, A0A2T4HYM9)
  (2R,3R)-2,3-dihydroxy-3-methylpentanoate = (S)-3-methyl-2-oxopentanoate + H2O [RHEA:27694]
  (2R)-2,3-dihydroxy-3-methylbutanoate = 3-methyl-2-oxobutanoate + H2O [RHEA:24809]
Step 4 of 4: branched-chain-amino-acid transaminase (EC 2.6.1.42). Genes: CV103_18330 (A0A2T4HMF4)
  L-leucine + 2-oxoglutarate = 4-methyl-2-oxopentanoate + L-glutamate [RHEA:18321]
  L-isoleucine + 2-oxoglutarate = (S)-3-methyl-2-oxopentanoate + L-glutamate [RHEA:24801]
  L-valine + 2-oxoglutarate = 3-methyl-2-oxobutanoate + L-glutamate [RHEA:24813]
